UMP biosynthesis via salvage pathway in Roseateles asaccharophilus

Class: Pyrimidine metabolism. Proteins placed by automatic annotation (unreviewed entries).

Sub-pathway: UMP from uracil
Step 1 of 1: uracil phosphoribosyltransferase (EC 2.4.2.9). Genes: upp (DFR39_108169, A0A4R6MWT9)
  UMP + diphosphate = 5-phospho-alpha-D-ribose 1-diphosphate + uracil [RHEA:13017]

Sub-pathway: UMP from uridine
Step 1 of 1: uridine/cytidine kinase (EC 2.7.1.48). Genes: udk (DFR39_101570, A0A4R6NBF7)
  uridine + ATP = UMP + ADP + H(+) [RHEA:16825]
  cytidine + ATP = CMP + ADP + H(+) [RHEA:24674]
